Dimethylallyl diphosphate biosynthesis in Thiorhodovibrio frisius

Class: Isoprenoid biosynthesis. Proteins placed by automatic annotation (unreviewed entries).

Sub-pathway: dimethylallyl diphosphate from (2E)-4-hydroxy-3-methylbutenyl diphosphate
Step 1 of 1: 4-hydroxy-3-methylbut-2-enyl diphosphate reductase (EC 1.17.7.4). Genes: ispH (Thi970DRAFT_03709, H8Z427)
  isopentenyl diphosphate + 2 oxidized [2Fe-2S]-[ferredoxin] + H2O = (2E)-4-hydroxy-3-methylbut-2-enyl diphosphate + 2 reduced [2Fe-2S]-[ferredoxin] + 2 H(+) [RHEA:24488]
  dimethylallyl diphosphate + 2 oxidized [2Fe-2S]-[ferredoxin] + H2O = (2E)-4-hydroxy-3-methylbut-2-enyl diphosphate + 2 reduced [2Fe-2S]-[ferredoxin] + 2 H(+) [RHEA:24825]

Sub-pathway: dimethylallyl diphosphate from isopentenyl diphosphate
Step 1 of 1: isopentenyl-diphosphate Delta-isomerase (EC 5.3.3.2). Genes: idi (Thi970DRAFT_04711, H8Z880)
  isopentenyl diphosphate = dimethylallyl diphosphate [RHEA:23284]
